A KEGG organism pathway
Organism: Oncorhynchus clarkii lewisi (westslope cutthroat trout) (Eukaryotes > Animals > Fishes > other Teleostei)
Genes are placed on KEGG's reference pathway by orthology. The organism may not use every step.

Interactions and regulation (reference wiring, genes placed by orthology)
Key: -> activation, -| inhibition, => induced expression, =| repressed expression, --- binding, -+- dissociation, ..> indirect effect, -/- lost interaction, ... state change.
grk4 group (grk4, 139388056 [GRK4_5_6], 139390197 [GRK4_5_6], 139408499 [GRK4_5_6], 139411140 [GRK4_5_6], 139418224 [GRK4_5_6], 139423136 [GRK4_5_6]) -> smo (phosphorylation)
prkacba group (prkacba, 139365060 [PKA], 139370228 [PKA], 139376154 [PKA], 139386595 [PKA], 139396966 [PKA], 139421532 [PKA], 139424313 [PKA]) -> smo (phosphorylation)
csnk1a1 group (csnk1a1, csnk1g2b, 139390785 [CSNK1A], 139373398 [CSNK1G], 139375775 [CSNK1G], 139384305 [CSNK1G], 139387597 [CSNK1G], 139406585 [CSNK1G], 139406692 [CSNK1G], 139364837 [CSNK1E], 139376702 [CSNK1E], 139382056 [CSNK1E], 139421332 [CSNK1E]) -> smo (phosphorylation)

Genes
139373263: glycogen synthase kinase-3 beta isoform X1 [K03083; EC 2.7.11.26]
gsk3ba (139380631): glycogen synthase kinase-3 beta isoform X1 [K03083; EC 2.7.11.26]
139403842: glycogen synthase kinase-3 beta-like [K03083; EC 2.7.11.26]
139413088: glycogen synthase kinase-3 beta-like isoform X1 [K03083; EC 2.7.11.26]
139418040: S-phase kinase-associated protein 1 [K03094]
139420785: S-phase kinase-associated protein 1 [K03094]
139376106: cullin 1 [K03347]
139387579: cullin 1 [K03347]
139420308: cullin 1 [K03347]
139366195: F-box and WD-40 domain protein 1/11 [K03362]
139390630: F-box and WD-40 domain protein 1/11 [K03362]
139418473: F-box and WD-40 domain protein 1/11 [K03362]
139422913: F-box and WD-40 domain protein 1/11 [K03362]
139364790: E3 ubiquitin-protein ligase RBX1 [K03868; EC 2.3.2.32]
139422236: E3 ubiquitin-protein ligase RBX1 [K03868; EC 2.3.2.32]
139376354: cullin 3 [K03869]
139382351: cullin 3 [K03869]
139386250: cullin 3 [K03869]
139386684: cullin 3 [K03869]
139365060: cAMP-dependent protein kinase catalytic subunit alpha isoform X1 [K04345; EC 2.7.11.11]
139370228: cAMP-dependent protein kinase catalytic subunit alpha-like [K04345; EC 2.7.11.11]
139376154: cAMP-dependent protein kinase catalytic subunit beta-like [K04345; EC 2.7.11.11]
139386595: cAMP-dependent protein kinase catalytic subunit beta [K04345; EC 2.7.11.11]
139396966: cAMP-dependent protein kinase catalytic subunit alpha-like [K04345; EC 2.7.11.11]
prkacba (139406906): protein kinase, cAMP-dependent, catalytic, beta a isoform X1 [K04345; EC 2.7.11.11]
139421532: cAMP-dependent protein kinase catalytic subunit alpha isoform X1 [K04345; EC 2.7.11.11]
139424313: cAMP-dependent protein kinase catalytic subunit alpha-like [K04345; EC 2.7.11.11]
139375108: bone morphogenetic protein 4-like [K04662]
139364926: E3 ubiquitin-protein ligase SMURF2-like [K04678; EC 2.3.2.26]
139370469: E3 ubiquitin-protein ligase SMURF2-like isoform X1 [K04678; EC 2.3.2.26]
139421413: E3 ubiquitin-protein ligase SMURF2 isoform X1 [K04678; EC 2.3.2.26]
139421689: E3 ubiquitin-protein ligase SMURF1-like isoform X1 [K04678; EC 2.3.2.26]
139421702: E3 ubiquitin-protein ligase SMURF1-like isoform X1 [K04678; EC 2.3.2.26]
139424675: E3 ubiquitin-protein ligase SMURF2-like isoform X1 [K04678; EC 2.3.2.26]
smo (139393021): smoothened [K06226]
stk36 (139418738): serine/threonine-protein kinase 36 isoform X1 [K06228; EC 2.7.11.1]
grk4 (139374597): G protein-coupled receptor kinase 4 isoform X1 [K08291; EC 2.7.11.16]
139388056: G protein-coupled receptor kinase 5-like [K08291; EC 2.7.11.16]
139390197: G protein-coupled receptor kinase 5-like isoform X1 [K08291; EC 2.7.11.16]
139408499: G protein-coupled receptor kinase 5-like [K08291; EC 2.7.11.16]
139411140: G protein-coupled receptor kinase 5-like [K08291; EC 2.7.11.16]
139418224: G protein-coupled receptor kinase 6-like [K08291; EC 2.7.11.16]
139423136: G protein-coupled receptor kinase 6-like [K08291; EC 2.7.11.16]
csnk1a1 (139366130): casein kinase I isoform X1 [K08957; EC 2.7.11.1]
139390785: casein kinase I-like isoform X1 [K08957; EC 2.7.11.1]
139373398: casein kinase I-like isoform X1 [K08958; EC 2.7.11.1]
139375775: casein kinase I-like isoform X1 [K08958; EC 2.7.11.1]
139384305: casein kinase I isoform X1 [K08958; EC 2.7.11.1]
139387597: casein kinase I-like isoform X1 [K08958; EC 2.7.11.1]
139406585: casein kinase I-like isoform X1 [K08958; EC 2.7.11.1]
139406692: casein kinase I-like isoform X1 [K08958; EC 2.7.11.1]
csnk1g2b (139409229): casein kinase I isoform X1 [K08958; EC 2.7.11.1]
139364837: casein kinase I [K08960; EC 2.7.11.1]
139376702: casein kinase I-like [K08960; EC 2.7.11.1]
139382056: casein kinase I-like isoform X1 [K08960; EC 2.7.11.1]
139421332: casein kinase I-like isoform X1 [K08960; EC 2.7.11.1]
139368256: speckle-type POZ protein [K10523]
139381020: speckle-type POZ protein-like A [K10523]
hhat (139381506): protein-cysteine N-palmitoyltransferase HHAT [K24678; EC 2.3.1.-]
139415184: protein dispatched homolog 1-like [K24680]

Name of this pathway: Hedgehog signaling pathway - fly - Oncorhynchus clarkii lewisi (westslope cutthroat trout)
KEGG pathway ocla04341
Class: Environmental Information Processing > Signal transduction
